Polypeptide chain elongation in Marinicauda salina

Class: Protein biosynthesis. Proteins placed by automatic annotation (unreviewed entries).

Other members. Genes: efp (DDZ18_12920, A0A2U2BQN7)
